A KEGG organism pathway
Organism: Pseudooceanicola spongiae (Prokaryotes > Bacteria > Alphaproteobacteria > Pseudooceanicola)
Projected from a reference pathway through KEGG orthologs, so not all of it need apply to this organism.

Reactions
* di-trans,poly-cis-Undecaprenyl diphosphate => di-trans,poly-cis-Undecaprenyl phosphate. di-trans,poly-cis-Undecaprenyl diphosphate + H2O <=> di-trans,poly-cis-Undecaprenyl phosphate + Orthophosphate (R05627, EC 3.6.1.27). Catalysed by undecaprenyl-diphosphatase: F3W81_03630, F3W81_15655; undecaprenyl-diphosphatase: F3W81_04415.

The pathway described above: Teichoic acid biosynthesis - Pseudooceanicola spongiae
KEGG pathway pshq00552
Class: Metabolism > Glycan biosynthesis and metabolism
